Organism: Spirodela polyrhiza
Source: SpirodelaCyc enzyme list, placed on PMN pathways by enzyme name (computationally predicted pathway/genome database)

Reactions in order:
1. (R)-4'-phosphopantothenate + L-cysteine + CTP => (R)-4'-phosphopantothenoyl-L-cysteine + diphosphate + CMP + H+ (EC 6.3.2.5)
   enzyme: phosphopantothenoylcysteine synthetase, encoded by SPIPO15G0006100
2. H+ + (R)-4'-phosphopantothenoyl-L-cysteine => 4'-phosphopantetheine + CO2 (EC 4.1.1.36)
   enzyme: 4'-phosphopantothenoylcysteine decarboxylase, encoded by SPIPO4G0034100
3. H+ + 4'-phosphopantetheine + ATP => 3'-dephospho-CoA + diphosphate (EC 2.7.7.3)
   enzyme: pantetheine-phosphate adenylyltransferase, encoded by SPIPO25G0005600, SPIPO3G0082800
4. 3'-dephospho-CoA + ATP => coenzyme A + ADP + H+ (EC 2.7.1.24)
   enzyme: dephospho-CoA kinase, encoded by SPIPO3G0038100

Genes (5): SPIPO15G0006100, SPIPO4G0034100, SPIPO25G0005600, SPIPO3G0082800, SPIPO3G0038100

Pathway name: coenzyme A biosynthesis I (prokaryotic)

Identifier: COA-PWY
Synonyms: CoA biosynthesis
Pathway class: Coenzyme A Biosynthesis
Linked pathways: (R)-4'-phosphopantothenate -> phosphopantothenate biosynthesis I; 3'-dephospho-CoA -> citrate lyase activation
Evidence in the reference record: experimental

Summary (from the reference record of this pathway):
General background: Coenzyme A (CoA) is a cofactor of ubiquitous occurrence in plants, bacteria and animals needed in a large number of enzymatic reactions central to intermediary metabolism, including the oxidation of fatty acids, carbohydrates, and amino acids. Coenzyme A is the common acyl carrier in prokaryotic and eukaryotic cells required for a multitude of reactions for both biosynthetic and degradative pathways amongst others forming derivatives that are key intermediates in energy metabolism [PMID 16415216]. The biosynthesis of CoA is of equal importance with regard to its recognition as a target for antibacterial drug discovery and to the association of human neurodegenerative disorder with mutations in pantothenate kinase [PMID 15893380]. About the pathway: The biosynthesis of CoA is carried out from pantothenate in five enzymatic steps. All of the enzymes involved have been recently identified in Arabidopsis thaliana and the metabolic sequence confirmed in vitro by combining the recombinant enzymes [PMID 12860978]. Pantothenate kinase, the enzyme catalyzing the first step, phosphorylates 4'-phosphopantothenate to 4'-phosphopantothenate followed by the addition of cysteine resulting in the formation of (R)-4'-phospho-N-pantothenoylcysteine (PPC). PPC is decarboxylated in the next reaction to 4'-phosphopantetheine and then in two successive reactions converted to CoA by the enzymatic action of 4'-phosphopantetheine adenylyltransferase and dephospho-CoA kinase [PMID 12860978] [PMID 12614618]. The reactions in the biosynthetic route towards CoA parallel the reaction sequence obtained in bacteria but differ regarding the functionality of the involved enzymes. In plants every step is catalyzed by single monofunctional enzymes, whereas in bacteria and mammals bifunctional enzymes are employed [PMID 16415216].
